# Ascorbate and aldarate metabolism - Mycobacteroides stephanolepidis
KEGG pathway mste00053
Organism: Mycobacteroides stephanolepidis (Prokaryotes > Bacteria > Actinomycetota > Mycobacteroides)
Projected from a reference pathway through KEGG orthologs, so not all of it need apply to this organism.
Class: Metabolism > Carbohydrate metabolism

Reactions
  UDP-glucose => UDP-glucuronate. UDP-glucose + H2O + 2 NAD+ <=> UDP-glucuronate + 2 NADH + 2 H+ (R00286, EC 1.1.1.22). Catalysed by UDPglucose 6-dehydrogenase: MSTE_04482.
  D-Glucuronolactone <=> D-Glucarate. D-Glucuronolactone + NAD+ + 2 H2O <=> D-Glucarate + NADH + H+ (R02957, EC 1.2.1.3). Catalysed by aldehyde dehydrogenase (NAD+): MSTE_01184, MSTE_04657, MSTE_04777.
  2,5-Dioxopentanoate <=> 2-Oxoglutarate. 2,5-Dioxopentanoate + NADP+ + H2O <=> 2-Oxoglutarate + NADPH + H+ (R00264, EC 1.2.1.3). Catalysed by aldehyde dehydrogenase (NAD+): MSTE_01184, MSTE_04657, MSTE_04777.
